Glycerolipid metabolism - Gottschalkiaceae bacterium SANA
KEGG pathway gbx00561
Organism: Gottschalkiaceae bacterium SANA (Prokaryotes > Bacteria > other Bacillota > unclassified Gottschalkiaceae)
The steps and any description are KEGG's general ones. This genome's genes are matched to them by orthology.
Only part of this genome's gene assignments is listed here.
Class: Metabolism > Lipid metabolism

Reactions
* Glycerol => sn-Glycerol 3-phosphate. ATP + Glycerol <=> ADP + sn-Glycerol 3-phosphate (R00847, EC 2.7.1.30). Catalysed by glycerol kinase: glpK_1 (SANA_05950), glpK_2 (SANA_06610).
* Acyl phosphate + sn-Glycerol 3-phosphate => 1-Acyl-sn-glycerol 3-phosphate. Acyl phosphate + sn-Glycerol 3-phosphate <=> 1-Acyl-sn-glycerol 3-phosphate + Orthophosphate (R12241, EC 2.3.1.275). Catalysed by acyl phosphate:glycerol-3-phosphate acyltransferase: plsY_1 (SANA_18220), plsY_2 (SANA_19550).
* Glycerone => Glycerone phosphate. Phosphoenolpyruvate + Glycerone <=> Pyruvate + Glycerone phosphate (R01012, EC 2.7.1.121). Catalysed by phosphoenolpyruvate---glycerone phosphotransferase subunit DhaK: dhaK_1 (SANA_04860), dhaK_2 (SANA_07520), SANA_11700; phosphoenolpyruvate---glycerone phosphotransferase subunit DhaL: dhaL_1 (SANA_04870), dhaL_2 (SANA_07530), dhaL2 (SANA_11680).
* D-Glycerate => 2-Phospho-D-glycerate. D-Glycerate + ATP <=> 2-Phospho-D-glycerate + ADP (R08572, EC 2.7.1.165). Catalysed by glycerate 2-kinase: SANA_20800.
* Glycerol => 3-Hydroxypropanal. Glycerol <=> 3-Hydroxypropanal + H2O (R01047, EC 4.2.1.30). Catalysed by glycerol dehydratase small subunit: pduE (SANA_27180).
* Acyl-[acyl-carrier protein] => Acyl phosphate. Acyl-[acyl-carrier protein] + Orthophosphate <=> Acyl phosphate + Acyl-carrier protein (R12240, EC 2.3.1.274). Catalysed by phosphate acyltransferase: plsX (SANA_16850).
